Protein homeostasis > proteolysis > serine-type peptidase activities > S8-class protease (subtilisin) families
Erigeron canadensis, MapMan bin assignment (PLAZA 5.0)

Identifier: 19.4.2.1
Parent bin: Protein homeostasis > proteolysis > serine-type peptidase activities
Child terms with annotated genes: Protein homeostasis > proteolysis > serine-type peptidase activities > S8-class protease (subtilisin) families > protease (SBT1) (12); Protein homeostasis > proteolysis > serine-type peptidase activities > S8-class protease (subtilisin) families > protease (SBT2) (5); Protein homeostasis > proteolysis > serine-type peptidase activities > S8-class protease (subtilisin) families > protease (SBT3) (1); Protein homeostasis > proteolysis > serine-type peptidase activities > S8-class protease (subtilisin) families > protease (SBT4) (7); Protein homeostasis > proteolysis > serine-type peptidase activities > S8-class protease (subtilisin) families > protease (SBT5) (4); Protein homeostasis > proteolysis > serine-type peptidase activities > S8-class protease (subtilisin) families > protease (SBT6.1) (1); Protein homeostasis > proteolysis > serine-type peptidase activities > S8-class protease (subtilisin) families > protease (SBT6.2) (1)

Protein homeostasis > proteolysis > serine-type peptidase activities > S8-class protease (subtilisin) families > protease (SBT1) (12):
- ECA246G3251
- ECA234G3091
- ECA233G4861
- ECA247G0984
- ECA238G1715
- ECA248G2024
- ECA238G1135
- ECA232G4702
- ECA232G2084
- ECA233G4276
- ECA234G4306
- ECA232G4611

Protein homeostasis > proteolysis > serine-type peptidase activities > S8-class protease (subtilisin) families > protease (SBT2) (5):
ECA234G0006, ECA234G4072, ECA236G1637, ECA236G3518, ECA240G3176

Protein homeostasis > proteolysis > serine-type peptidase activities > S8-class protease (subtilisin) families > protease (SBT3) (1):
ECA238G1497

Protein homeostasis > proteolysis > serine-type peptidase activities > S8-class protease (subtilisin) families > protease (SBT4) (7):
ECA232G2464, ECA232G4482, ECA233G2031, ECA234G2417, ECA238G2993, ECA240G3494, ECA247G1429

Protein homeostasis > proteolysis > serine-type peptidase activities > S8-class protease (subtilisin) families > protease (SBT5) (4):
ECA238G2257, ECA234G0008, ECA248G0091, ECA236G0777

Protein homeostasis > proteolysis > serine-type peptidase activities > S8-class protease (subtilisin) families > protease (SBT6.1) (1):
- ECA234G1988

Protein homeostasis > proteolysis > serine-type peptidase activities > S8-class protease (subtilisin) families > protease (SBT6.2) (1):
- ECA233G5223
